Organism: Halarcobacter mediterraneus. Proteins placed by automatic annotation (unreviewed entries).

Sub-pathway: malonyl-CoA from acetyl-CoA
Step 1 of 1: biotin carboxylase (EC 6.3.4.14). Genes: accC (CP965_09005, A0A4V1M192)
  N(6)-biotinyl-L-lysyl-[protein] + hydrogencarbonate + ATP = N(6)-carboxybiotinyl-L-lysyl-[protein] + ADP + phosphate + H(+) [RHEA:13501]
Step 1 of 1: acetyl-CoA carboxytransferase (EC 2.1.3.15). Genes: accD (CP965_12250, A0A4Q1AR63), accA (CP965_05890, A0A4Q1AW91)
  N(6)-carboxybiotinyl-L-lysyl-[protein] + acetyl-CoA = N(6)-biotinyl-L-lysyl-[protein] + malonyl-CoA [RHEA:54728]

Pathway: malonyl-CoA biosynthesis (lipid metabolism) in Halarcobacter mediterraneus.
